Csa11g003480 targets
Camelina sativa, PlantRegMap

Method: promoter motif matches that lie in conserved elements or pass the FunTFBS conservation filter

Targets with a functional binding site (FunTFBS) (594):
Csa03g019900, Csa10g039830, Csa11g024090, Csa08g024440, Csa19g054870, Csa12g011470, Csa19g028650, Csa12g002030, Csa09g094830, Csa12g056890, Csa03g058320, Csa03g037050, Csa11g045080, Csa05g007530, Csa11g032980, Csa06g045110, Csa14g060140, Csa20g010260, Csa12g029710, Csa17g040610, Csa17g098890, Csa04g036530, Csa11g091640, Csa07g065350, Csa08g055470,
Csa12g007790, Csa08g043290, Csa09g080370, Csa06g002870, Csa18g035140, Csa05g083110, Csa16g057260, Csa11g041500, Csa15g041840, Csa11g059670, Csa04g034460, Csa10g032790, Csa11g018250, Csa07g057020, Csa04g002510, Csa03g015450, Csa12g013460, Csa10g019260, Csa10g010370, Csa08g008590, Csa09g004390, Csa03g012130, Csa09g072110, Csa18g016200, Csa12g012990,
Csa02g008720, Csa17g010270, Csa09g099460, Csa19g039460, Csa11g104980, Csa11g087650, Csa01g024860, Csa03g037470, Csa03g038670, Csa16g012020, Csa12g016950, Csa12g007530, Csa15g008350, Csa02g064920, Csa03g018540, Csa09g079970, Csa01g001250, Csa11g065250, Csa15g075870, Csa08g043700, Csa12g078210, Csa05g046110, Csa14g015000, Csa17g012420, Csa10g049640,
Csa13g034940, Csa14g020630, Csa19g017220, Csa13g052500, Csa20g013000, Csa14g005470, Csa08g005750, Csa03g013770, Csa13g006470, Csa09g031760, Csa18g030070, Csa08g005560, Csa03g051180, Csa18g042240, Csa09g002750, Csa20g016790, Csa01g010620, Csa02g075930, Csa02g065150, Csa04g002160, Csa11g016540, Csa04g002170, Csa03g017410, Csa04g002570, Csa03g004910,
Csa08g062740, Csa04g046680, Csa01g023150, Csa13g057050, Csa14g064570, Csa03g016550, Csa08g040430, Csa06g051520, Csa08g053870, Csa08g040370, Csa20g021010, Csa05g007520, Csa05g013310, Csa11g092710, Csa10g050170, Csa09g048690, Csa13g050290, Csa08g029720, Csa06g024450, Csa05g008950, Csa08g049590, Csa03g053300, Csa04g060700, Csa14g023700, Csa17g019350,
Csa15g017600, Csa07g013030, Csa06g029470, Csa03g046770, Csa08g060200, Csa05g015650, Csa04g052960, Csa03g053730, Csa09g068220, Csa07g039970, Csa14g067560, Csa01g006910, Csa15g023980, Csa17g003930, Csa04g066070, Csa07g058130, Csa04g009870, Csa19g056020, Csa07g002260, Csa09g082580, Csa07g016060, Csa05g034680, Csa08g011230, Csa09g051830, Csa03g036100,
Csa11g102270, Csa04g049340, Csa17g020480, Csa04g015720, Csa05g059420, Csa20g005970, Csa04g050150, Csa15g044350, Csa08g061400, Csa17g022660, Csa18g032540, Csa04g038190, Csa13g054250, Csa11g084640, Csa06g006920, Csa11g034190, Csa16g031880, Csa09g030650, Csa01g001240, Csa17g024660, Csa15g003520, Csa06g020240, Csa12g042490, Csa07g007440, Csa14g031590,
Csa13g014700, Csa04g034710, Csa10g031510, Csa08g044030, Csa06g026050, Csa09g072350, Csa16g001110, Csa14g043960, Csa07g015820, Csa01g011480, Csa10g046810, Csa01g005470, Csa06g002720, Csa01g041660, Csa05g093990, Csa16g003660, Csa15g009600, Csa01g016820, Csa09g061330, Csa10g030760, Csa07g007660, Csa12g049850, Csa11g085800, Csa07g064250, Csa08g007190,
Csa17g064780, Csa18g035150, Csa14g037030, Csa14g067840, Csa20g023220, Csa05g060790, Csa20g063060, Csa02g058540, Csa08g058110, Csa05g085230, Csa09g080260, Csa11g033110, Csa05g095910, Csa20g005070, Csa11g045220, Csa18g021310, Csa11g004030, Csa15g006170, Csa05g021050, Csa06g037420, Csa16g049530, Csa17g026490, Csa11g092080, Csa14g034910, Csa04g059420,
Csa07g030600, Csa20g041600, Csa03g022240, Csa15g018410, Csa15g002810, Csa07g045880, Csa17g024060, Csa17g001560, Csa13g039140, Csa18g002940, Csa11g037190, Csa12g004690, Csa17g021920, Csa13g007540, Csa04g029060, Csa12g003290, Csa01g018800, Csa18g029870, Csa08g017930, Csa16g009190, Csa01g002570, Csa06g025830, Csa17g048470, Csa12g074910, Csa11g092570,
Csa04g041220, Csa06g045220, Csa00556s010, Csa11g070330, Csa09g064610, Csa02g057990, Csa17g033630, Csa07g039500, Csa02g033530, Csa09g062090, Csa14g017020, Csa10g050160, Csa07g056720, Csa04g051780, Csa14g021180, Csa18g026340, Csa14g017470, Csa08g049470, Csa12g022960, Csa06g028710, Csa19g019000, Csa06g045310, Csa05g015670, Csa14g069090, Csa16g050990,
Csa11g074510, Csa07g060900, Csa05g089230, Csa08g017770, Csa14g032700, Csa13g022270, Csa08g002170, Csa09g004670, Csa14g023710, Csa07g052810, Csa02g071550, Csa16g001330, Csa11g082130, Csa19g028310, Csa01g005600, Csa08g005320, Csa01g023010, Csa05g092450, Csa11g085020, Csa14g064840, Csa03g029490, Csa13g047830, Csa20g057490, Csa08g054560, Csa20g008930,
Csa18g022380, Csa04g046670, Csa15g038200, Csa15g021480, Csa04g044700, Csa11g001960, Csa13g048560, Csa07g052820, Csa05g038130, Csa13g024670, Csa01g043860, Csa14g016600, Csa04g060690, Csa11g102690, Csa07g036540, Csa08g007970, Csa16g029090, Csa10g009250, Csa19g003470, Csa12g078060, Csa12g023540, Csa05g095070, Csa05g067310, Csa10g034830, Csa03g053540,
Csa06g040790, Csa03g006670, Csa08g035270, Csa03g061720, Csa09g095920, Csa01g036550, Csa20g006820, Csa08g041720, Csa14g001610, Csa03g055730, Csa10g050130, Csa04g015730, Csa09g064060, Csa04g047210, Csa11g032710, Csa03g052940, Csa10g015100, Csa05g022950, Csa18g021650, Csa13g014650, Csa16g034520, Csa11g090140, Csa20g081340, Csa06g050780, Csa03g019090,
Csa08g044250, Csa04g029620, Csa11g059700, Csa05g093850, Csa11g016940, Csa07g026570, Csa05g065950, Csa18g018910, Csa11g055680, Csa05g038530, Csa05g015340, Csa17g012410, Csa08g015900, Csa02g007710, Csa03g055490, Csa16g035140, Csa04g011990, Csa17g010980, Csa15g011280, Csa04g062940, Csa20g015890, Csa05g013320, Csa09g053680, Csa11g020890, Csa16g057350,
Csa09g094930, Csa03g016760, Csa09g005360, Csa20g033070, Csa10g021890, Csa06g022580, Csa12g079740, Csa03g018510, Csa18g042540, Csa12g068250, Csa19g018820, Csa09g024210, Csa20g070110, Csa17g039330, Csa16g032260, Csa03g001700, Csa05g092230, Csa14g043010, Csa07g060190, Csa20g006030, Csa05g095820, Csa06g031340, Csa10g042520, Csa02g055070, Csa05g043250,
Csa14g059820, Csa09g039530, Csa02g075450, Csa05g006450, Csa10g047710, Csa19g008130, Csa11g027660, Csa09g010010, Csa05g068710, Csa14g027130, Csa04g015790, Csa18g039430, Csa14g026440, Csa17g014110, Csa02g018720, Csa18g035540, Csa15g003280, Csa11g053740, Csa11g010760, Csa06g029580, Csa05g046140, Csa04g041920, Csa05g034170, Csa03g016380, Csa09g007240,
Csa07g044420, Csa15g002300, Csa14g036400, Csa18g018700, Csa07g058120, Csa11g032610, Csa12g025910, Csa07g010450, Csa05g017460, Csa10g032450, Csa17g014850, Csa09g064030, Csa11g010680, Csa04g051990, Csa03g005290, Csa09g037050, Csa11g104130, Csa05g012710, Csa06g054170, Csa20g003570, Csa17g091830, Csa05g053760, Csa04g042990, Csa03g019910, Csa16g001980,
Csa07g038820, Csa03g033210, Csa10g050370, Csa03g015180, Csa11g029790, Csa18g012670, Csa07g039280, Csa14g037580, Csa13g048600, Csa14g021790, Csa02g071540, Csa17g024170, Csa01g007740, Csa15g020010, Csa07g050830, Csa02g076460, EXPA11, Csa03g005450, Csa07g059060, Csa08g057800, Csa18g036010, Csa10g040710, Csa20g043780, Csa02g001500, Csa18g038580,
Csa17g017150, Csa11g089860, Csa15g072130, Csa11g091160, Csa15g039310, Csa16g032000, Csa13g027860, Csa09g003200, Csa04g029850, Csa20g009040, Csa16g050500, Csa15g007260, Csa20g004010, Csa20g001930, Csa06g051770, Csa16g007740, Csa03g024980, Csa12g069480, Csa02g035000, Csa03g023720, Csa05g068860, Csa05g018290, Csa09g062470, Csa14g024910, Csa08g003230,
Csa09g077770, Csa09g099580, Csa17g030090, Csa05g061930, Csa16g001120, Csa11g065010, Csa07g051230, Csa06g037230, Csa16g056440, Csa06g005400, Csa07g039770, Csa14g009660, Csa08g061220, Csa10g009020, Csa09g084140, Csa11g070650, Csa01g030460, Csa17g033760, Csa13g021170, Csa17g031100, Csa04g041010, Csa17g039200, Csa06g040440, Csa06g028930, Csa01g027980,
Csa06g033360, Csa10g006930, Csa07g004660, Csa05g091890, Csa18g042020, Csa14g003090, Csa09g002670, Csa08g043380, Csa02g072770, Csa13g013520, Csa02g049120, Csa04g035620, Csa13g025240, Csa14g023890, Csa06g020780, Csa02g029620, Csa18g030600, Csa09g002400, Csa17g017230, Csa01g022390, Csa04g050000, Csa07g051150, Csa04g055920, Csa10g045150, Csa09g050370,
Csa11g089580, Csa11g005770, Csa20g019200, Csa02g069820, Csa14g031410, Csa20g015840, Csa19g032110, Csa14g015720, Csa08g001520, Csa16g012060, Csa09g094420, Csa20g081130, Csa20g001270, Csa19g024880, Csa08g003190, Csa04g055090, Csa13g055320, Csa11g078510, Csa14g015710, Csa16g020300, Csa09g086800, Csa07g046010, Csa15g020390, Csa11g020390, Csa05g020470,
Csa09g080180, Csa14g001090, Csa09g050100, Csa10g003540, Csa04g041550, Csa01g001850, Csa12g069450, Csa05g064810, Csa11g064410, Csa14g068030, Csa11g090770, Csa10g027320, Csa16g002700, Csa13g036680, Csa19g025990, Csa18g014190, Csa11g078360, Csa03g022230, Csa20g081070
